Organism: Chelatococcus caeni. Proteins placed by automatic annotation (unreviewed entries).

Sub-pathway: D-alanine from L-alanine
Step 1 of 1: alanine racemase (EC 5.1.1.1). Genes: GGR16_000874 (A0A840BWM3)
  L-alanine = D-alanine [RHEA:20249]

Pathway: D-alanine biosynthesis (amino-acid biosynthesis) in Chelatococcus caeni.
